DTDP-L-rhamnose biosynthesis in Mesorhizobium delmotii

Class: Carbohydrate biosynthesis. Proteins placed by automatic annotation (unreviewed entries).

Member: dTDP-4-dehydrorhamnose 3,5-epimerase (EC 5.1.3.13). Genes: rfbC (BQ8482_150078, A0A2P9AH98)
  dTDP-4-dehydro-6-deoxy-alpha-D-glucose = dTDP-4-dehydro-beta-L-rhamnose [RHEA:16969]
